Regulon: Kalax.0224s0026 targets (part 3 of 5)
Species: Kalanchoe marnieriana
Database: PlantRegMap
Method: promoter scan with the factor's binding motif, no further support

Genes with the motif in their promoter, continued:
Kalax.0160s0029, Kalax.0160s0033, Kalax.0160s0035, Kalax.0160s0039, Kalax.0160s0040, Kalax.0160s0044, Kalax.0160s0047, Kalax.0160s0055, Kalax.0160s0059, Kalax.0161s0026, Kalax.0161s0028, Kalax.0161s0032, Kalax.0161s0037, Kalax.0161s0044, Kalax.0161s0046, Kalax.0162s0009, Kalax.0162s0011, Kalax.0162s0012, Kalax.0162s0021, Kalax.0162s0025, Kalax.0162s0027, Kalax.0162s0028, Kalax.0162s0029, Kalax.0162s0039, Kalax.0162s0042,
Kalax.0162s0052, Kalax.0162s0060, Kalax.0162s0074, Kalax.0162s0081, Kalax.0162s0084, Kalax.0162s0085, Kalax.0162s0095, Kalax.0162s0102, Kalax.0162s0104, Kalax.0162s0105, Kalax.0162s0106, Kalax.0163s0005, Kalax.0163s0006, Kalax.0163s0010, Kalax.0163s0012, Kalax.0163s0015, Kalax.0163s0017, Kalax.0163s0024, Kalax.0163s0029, Kalax.0163s0030, Kalax.0163s0031, Kalax.0163s0033, Kalax.0163s0042, Kalax.0164s0003, Kalax.0164s0008,
Kalax.0164s0010, Kalax.0164s0024, Kalax.0164s0027, Kalax.0164s0028, Kalax.0164s0029, Kalax.0164s0031, Kalax.0164s0032, Kalax.0164s0035, Kalax.0164s0037, Kalax.0164s0045, Kalax.0164s0052, Kalax.0164s0055, Kalax.0164s0060, Kalax.0164s0061, Kalax.0164s0062, Kalax.0164s0064, Kalax.0164s0065, Kalax.0164s0068, Kalax.0164s0069, Kalax.0164s0070, Kalax.0164s0073, Kalax.0164s0075, Kalax.0164s0076, Kalax.0164s0080, Kalax.0164s0082,
Kalax.0164s0087, Kalax.0164s0092, Kalax.0164s0101, Kalax.0165s0003, Kalax.0165s0010, Kalax.0165s0017, Kalax.0165s0018, Kalax.0165s0029, Kalax.0165s0034, Kalax.0165s0035, Kalax.0165s0057, Kalax.0166s0007, Kalax.0166s0013, Kalax.0166s0030, Kalax.0166s0045, Kalax.0166s0052, Kalax.0166s0054, Kalax.0166s0057, Kalax.0166s0074, Kalax.0166s0075, Kalax.0167s0004, Kalax.0167s0012, Kalax.0167s0013, Kalax.0167s0017, Kalax.0167s0048,
Kalax.0167s0054, Kalax.0168s0003, Kalax.0168s0006, Kalax.0168s0013, Kalax.0168s0024, Kalax.0168s0029, Kalax.0168s0030, Kalax.0168s0070, Kalax.0168s0071, Kalax.0168s0075, Kalax.0168s0076, Kalax.0168s0078, Kalax.0169s0010, Kalax.0169s0018, Kalax.0169s0026, Kalax.0169s0030, Kalax.0169s0041, Kalax.0169s0044, Kalax.0169s0056, Kalax.0169s0058, Kalax.0170s0029, Kalax.0170s0033, Kalax.0170s0036, Kalax.0170s0039, Kalax.0170s0048,
Kalax.0170s0053, Kalax.0170s0056, Kalax.0170s0065, Kalax.0170s0066, Kalax.0171s0030, Kalax.0171s0036, Kalax.0171s0047, Kalax.0172s0003, Kalax.0172s0018, Kalax.0172s0039, Kalax.0172s0049, Kalax.0172s0053, Kalax.0172s0067, Kalax.0172s0071, Kalax.0172s0076, Kalax.0173s0011, Kalax.0173s0014, Kalax.0173s0017, Kalax.0173s0021, Kalax.0173s0039, Kalax.0173s0042, Kalax.0173s0044, Kalax.0173s0053, Kalax.0173s0054, Kalax.0173s0059,
Kalax.0174s0003, Kalax.0174s0008, Kalax.0174s0012, Kalax.0174s0013, Kalax.0174s0016, Kalax.0174s0017, Kalax.0174s0028, Kalax.0174s0030, Kalax.0174s0035, Kalax.0174s0040, Kalax.0174s0041, Kalax.0174s0043, Kalax.0174s0051, Kalax.0174s0057, Kalax.0174s0059, Kalax.0175s0001, Kalax.0175s0005, Kalax.0175s0011, Kalax.0175s0020, Kalax.0175s0041, Kalax.0175s0042, Kalax.0176s0012, Kalax.0176s0022, Kalax.0176s0024, Kalax.0176s0027,
Kalax.0176s0032, Kalax.0176s0034, Kalax.0177s0009, Kalax.0177s0019, Kalax.0177s0023, Kalax.0177s0024, Kalax.0177s0027, Kalax.0177s0033, Kalax.0177s0034, Kalax.0177s0039, Kalax.0177s0040, Kalax.0177s0041, Kalax.0177s0044, Kalax.0177s0045, Kalax.0177s0048, Kalax.0177s0049, Kalax.0177s0057, Kalax.0177s0059, Kalax.0177s0060, Kalax.0177s0067, Kalax.0177s0068, Kalax.0177s0073, Kalax.0177s0076, Kalax.0177s0085, Kalax.0177s0087,
Kalax.0178s0017, Kalax.0178s0044, Kalax.0178s0046, Kalax.0178s0047, Kalax.0178s0052, Kalax.0178s0061, Kalax.0178s0062, Kalax.0178s0082, Kalax.0178s0084, Kalax.0178s0091, Kalax.0178s0092, Kalax.0179s0001, Kalax.0179s0009, Kalax.0179s0012, Kalax.0179s0022, Kalax.0179s0023, Kalax.0179s0035, Kalax.0179s0042, Kalax.0179s0047, Kalax.0179s0048, Kalax.0179s0049, Kalax.0179s0052, Kalax.0179s0053, Kalax.0179s0075, Kalax.0180s0004,
Kalax.0180s0014, Kalax.0180s0020, Kalax.0180s0045, Kalax.0180s0046, Kalax.0180s0051, Kalax.0180s0052, Kalax.0180s0055, Kalax.0180s0058, Kalax.0181s0004, Kalax.0181s0010, Kalax.0181s0028, Kalax.0181s0044, Kalax.0181s0047, Kalax.0181s0049, Kalax.0181s0050, Kalax.0181s0052, Kalax.0181s0066, Kalax.0181s0070, Kalax.0181s0071, Kalax.0181s0074, Kalax.0181s0075, Kalax.0181s0077, Kalax.0182s0001, Kalax.0182s0007, Kalax.0182s0008,
Kalax.0182s0010, Kalax.0182s0012, Kalax.0182s0021, Kalax.0182s0026, Kalax.0182s0033, Kalax.0182s0037, Kalax.0182s0038, Kalax.0182s0047, Kalax.0182s0052, Kalax.0182s0065, Kalax.0182s0066, Kalax.0182s0068, Kalax.0182s0074, Kalax.0182s0077, Kalax.0183s0018, Kalax.0183s0028, Kalax.0183s0029, Kalax.0183s0040, Kalax.0183s0048, Kalax.0183s0049, Kalax.0183s0063, Kalax.0184s0007, Kalax.0184s0014, Kalax.0184s0019, Kalax.0184s0027,
Kalax.0184s0039, Kalax.0185s0003, Kalax.0185s0009, Kalax.0185s0023, Kalax.0185s0024, Kalax.0185s0026, Kalax.0185s0030, Kalax.0185s0031, Kalax.0185s0037, Kalax.0185s0044, Kalax.0185s0050, Kalax.0185s0056, Kalax.0186s0004, Kalax.0186s0006, Kalax.0186s0009, Kalax.0186s0012, Kalax.0186s0013, Kalax.0186s0015, Kalax.0186s0017, Kalax.0186s0022, Kalax.0186s0024, Kalax.0186s0025, Kalax.0186s0026, Kalax.0186s0027, Kalax.0186s0033,
Kalax.0186s0037, Kalax.0186s0038, Kalax.0186s0041, Kalax.0186s0045, Kalax.0186s0055, Kalax.0186s0057, Kalax.0186s0061, Kalax.0187s0001, Kalax.0187s0013, Kalax.0187s0015, Kalax.0187s0031, Kalax.0187s0039, Kalax.0187s0042, Kalax.0187s0055, Kalax.0187s0062, Kalax.0187s0066, Kalax.0187s0069, Kalax.0188s0002, Kalax.0188s0003, Kalax.0188s0007, Kalax.0188s0023, Kalax.0189s0002, Kalax.0189s0003, Kalax.0189s0008, Kalax.0189s0017,
Kalax.0189s0019, Kalax.0189s0020, Kalax.0189s0022, Kalax.0189s0024, Kalax.0189s0030, Kalax.0189s0035, Kalax.0189s0037, Kalax.0189s0042, Kalax.0189s0044, Kalax.0189s0045, Kalax.0189s0046, Kalax.0189s0049, Kalax.0189s0050, Kalax.0189s0058, Kalax.0189s0062, Kalax.0189s0072, Kalax.0189s0074, Kalax.0190s0009, Kalax.0190s0044, Kalax.0190s0047, Kalax.0190s0061, Kalax.0190s0064, Kalax.0191s0006, Kalax.0191s0018, Kalax.0191s0034,
Kalax.0191s0035, Kalax.0191s0036, Kalax.0191s0039, Kalax.0191s0051, Kalax.0191s0053, Kalax.0192s0006, Kalax.0192s0009, Kalax.0192s0022, Kalax.0192s0050, Kalax.0192s0053, Kalax.0193s0007, Kalax.0193s0016, Kalax.0193s0046, Kalax.0193s0048, Kalax.0193s0055, Kalax.0193s0056, Kalax.0193s0059, Kalax.0194s0025, Kalax.0194s0039, Kalax.0194s0043, Kalax.0195s0001, Kalax.0195s0006, Kalax.0195s0008, Kalax.0195s0010, Kalax.0195s0012,
Kalax.0195s0014, Kalax.0195s0016, Kalax.0195s0017, Kalax.0195s0020, Kalax.0195s0021, Kalax.0195s0022, Kalax.0195s0025, Kalax.0195s0028, Kalax.0195s0031, Kalax.0195s0032, Kalax.0195s0036, Kalax.0195s0054, Kalax.0195s0072, Kalax.0195s0076, Kalax.0196s0002, Kalax.0196s0003, Kalax.0196s0004, Kalax.0196s0008, Kalax.0196s0012, Kalax.0196s0015, Kalax.0196s0018, Kalax.0196s0019, Kalax.0196s0024, Kalax.0196s0025, Kalax.0196s0026,
Kalax.0196s0031, Kalax.0196s0039, Kalax.0196s0040, Kalax.0196s0044, Kalax.0196s0046, Kalax.0196s0060, Kalax.0196s0063, Kalax.0196s0070, Kalax.0196s0087, Kalax.0196s0095, Kalax.0196s0098, Kalax.0197s0005, Kalax.0197s0009, Kalax.0197s0025, Kalax.0198s0006, Kalax.0198s0009, Kalax.0198s0010, Kalax.0198s0011, Kalax.0198s0013, Kalax.0198s0021, Kalax.0198s0032, Kalax.0199s0003, Kalax.0199s0004, Kalax.0199s0030, Kalax.0199s0066,
Kalax.0200s0006, Kalax.0200s0012, Kalax.0200s0013, Kalax.0200s0016, Kalax.0200s0017, Kalax.0200s0027, Kalax.0200s0029, Kalax.0200s0036, Kalax.0201s0005, Kalax.0201s0006, Kalax.0201s0011, Kalax.0201s0020, Kalax.0201s0025, Kalax.0201s0026, Kalax.0201s0032, Kalax.0201s0033, Kalax.0201s0034, Kalax.0201s0040, Kalax.0201s0043, Kalax.0201s0046, Kalax.0201s0066, Kalax.0202s0005, Kalax.0202s0016, Kalax.0202s0030, Kalax.0202s0050,
Kalax.0202s0051, Kalax.0203s0005, Kalax.0203s0007, Kalax.0203s0008, Kalax.0203s0009, Kalax.0203s0018, Kalax.0203s0021, Kalax.0203s0028, Kalax.0203s0029, Kalax.0203s0031, Kalax.0203s0036, Kalax.0203s0041, Kalax.0203s0051, Kalax.0203s0053, Kalax.0204s0007, Kalax.0204s0008, Kalax.0204s0010, Kalax.0204s0033, Kalax.0204s0043, Kalax.0204s0052, Kalax.0204s0062, Kalax.0204s0071, Kalax.0204s0072, Kalax.0204s0073, Kalax.0204s0082,
Kalax.0204s0083, Kalax.0204s0086, Kalax.0205s0003, Kalax.0205s0006, Kalax.0205s0007, Kalax.0205s0008, Kalax.0205s0009, Kalax.0205s0010, Kalax.0205s0016, Kalax.0205s0018, Kalax.0205s0023, Kalax.0205s0024, Kalax.0205s0035, Kalax.0205s0040, Kalax.0205s0050, Kalax.0205s0053, Kalax.0205s0061, Kalax.0205s0066, Kalax.0205s0071, Kalax.0205s0086, Kalax.0205s0087, Kalax.0206s0006, Kalax.0206s0008, Kalax.0206s0015, Kalax.0206s0025,
Kalax.0206s0028, Kalax.0206s0036, Kalax.0206s0041, Kalax.0206s0045, Kalax.0206s0048, Kalax.0206s0052, Kalax.0206s0057, Kalax.0206s0060, Kalax.0206s0063, Kalax.0206s0064, Kalax.0207s0027, Kalax.0207s0032, Kalax.0207s0035, Kalax.0208s0018, Kalax.0208s0019, Kalax.0208s0031, Kalax.0208s0046, Kalax.0209s0018, Kalax.0209s0019, Kalax.0209s0023, Kalax.0209s0032, Kalax.0209s0035, Kalax.0209s0047, Kalax.0209s0048, Kalax.0209s0051,
Kalax.0209s0055, Kalax.0210s0003, Kalax.0210s0005, Kalax.0210s0008, Kalax.0210s0013, Kalax.0210s0030, Kalax.0210s0034, Kalax.0210s0036, Kalax.0210s0056, Kalax.0210s0057, Kalax.0210s0058, Kalax.0210s0059, Kalax.0210s0069, Kalax.0210s0070, Kalax.0210s0074, Kalax.0211s0001, Kalax.0211s0017, Kalax.0211s0022, Kalax.0211s0027, Kalax.0211s0029, Kalax.0211s0037, Kalax.0211s0051, Kalax.0212s0012, Kalax.0213s0009, Kalax.0214s0003,
Kalax.0214s0009, Kalax.0214s0013, Kalax.0214s0019, Kalax.0214s0021, Kalax.0214s0030, Kalax.0214s0032, Kalax.0214s0036, Kalax.0215s0005, Kalax.0215s0008, Kalax.0215s0012, Kalax.0215s0015, Kalax.0215s0025, Kalax.0215s0030, Kalax.0215s0053, Kalax.0215s0056, Kalax.0215s0057, Kalax.0216s0002, Kalax.0216s0007, Kalax.0216s0010, Kalax.0216s0023, Kalax.0216s0030, Kalax.0216s0036, Kalax.0216s0050, Kalax.0216s0053, Kalax.0216s0069,
Kalax.0217s0004, Kalax.0217s0013, Kalax.0217s0025, Kalax.0217s0032, Kalax.0217s0035, Kalax.0217s0046, Kalax.0217s0048, Kalax.0217s0055, Kalax.0217s0056, Kalax.0217s0061, Kalax.0217s0067, Kalax.0217s0074, Kalax.0218s0006, Kalax.0218s0008, Kalax.0218s0017, Kalax.0218s0018, Kalax.0218s0022, Kalax.0218s0023, Kalax.0218s0024, Kalax.0218s0025, Kalax.0218s0028, Kalax.0218s0037, Kalax.0218s0042, Kalax.0218s0047, Kalax.0218s0048,
Kalax.0218s0060, Kalax.0218s0061, Kalax.0218s0064, Kalax.0218s0076, Kalax.0219s0040, Kalax.0219s0042, Kalax.0220s0001, Kalax.0220s0002, Kalax.0220s0011, Kalax.0220s0017, Kalax.0220s0030, Kalax.0220s0037, Kalax.0220s0047, Kalax.0220s0049, Kalax.0221s0002, Kalax.0221s0021, Kalax.0221s0022, Kalax.0221s0036, Kalax.0222s0017, Kalax.0222s0024, Kalax.0222s0025, Kalax.0222s0026, Kalax.0222s0028, Kalax.0222s0032, Kalax.0222s0037,
Kalax.0222s0038, Kalax.0222s0039, Kalax.0222s0046, Kalax.0222s0051, Kalax.0222s0055, Kalax.0223s0008, Kalax.0223s0017, Kalax.0223s0019, Kalax.0223s0022, Kalax.0223s0039, Kalax.0224s0004, Kalax.0224s0008, Kalax.0224s0021, Kalax.0224s0025, Kalax.0224s0029, Kalax.0224s0030, Kalax.0224s0040, Kalax.0224s0042, Kalax.0224s0043, Kalax.0225s0002, Kalax.0225s0004, Kalax.0225s0005, Kalax.0225s0007, Kalax.0225s0008, Kalax.0225s0018,
Kalax.0225s0029, Kalax.0225s0036, Kalax.0225s0037, Kalax.0225s0040, Kalax.0225s0049, Kalax.0225s0052, Kalax.0225s0057, Kalax.0225s0058, Kalax.0225s0060, Kalax.0225s0061, Kalax.0225s0063, Kalax.0225s0071, Kalax.0226s0009, Kalax.0226s0011, Kalax.0226s0013, Kalax.0226s0014, Kalax.0226s0019, Kalax.0226s0030, Kalax.0227s0008, Kalax.0227s0010, Kalax.0227s0015, Kalax.0227s0021, Kalax.0227s0027, Kalax.0227s0030, Kalax.0227s0035,
Kalax.0227s0041, Kalax.0227s0053, Kalax.0227s0058, Kalax.0228s0001, Kalax.0228s0002, Kalax.0228s0004, Kalax.0228s0011, Kalax.0228s0014, Kalax.0228s0036, Kalax.0228s0037, Kalax.0229s0009, Kalax.0229s0012, Kalax.0229s0015, Kalax.0229s0018, Kalax.0229s0027, Kalax.0229s0040, Kalax.0229s0041, Kalax.0229s0042, Kalax.0229s0043, Kalax.0229s0052, Kalax.0229s0055, Kalax.0229s0058, Kalax.0229s0066, Kalax.0229s0073, Kalax.0230s0001,
Kalax.0230s0005, Kalax.0230s0014, Kalax.0230s0015, Kalax.0230s0040, Kalax.0230s0047, Kalax.0230s0048, Kalax.0230s0057, Kalax.0231s0001, Kalax.0231s0002, Kalax.0231s0010, Kalax.0231s0011, Kalax.0231s0020, Kalax.0231s0029, Kalax.0231s0030, Kalax.0231s0032, Kalax.0231s0047, Kalax.0231s0050, Kalax.0232s0005, Kalax.0232s0006, Kalax.0232s0007, Kalax.0232s0009, Kalax.0232s0010, Kalax.0232s0013, Kalax.0232s0020, Kalax.0232s0021,
Kalax.0232s0026, Kalax.0232s0035, Kalax.0232s0036, Kalax.0232s0037, Kalax.0232s0040, Kalax.0232s0042, Kalax.0232s0052, Kalax.0232s0058, Kalax.0233s0001, Kalax.0233s0005, Kalax.0233s0021, Kalax.0233s0022, Kalax.0233s0031, Kalax.0233s0033, Kalax.0233s0034, Kalax.0233s0035, Kalax.0233s0039, Kalax.0233s0040, Kalax.0233s0041, Kalax.0233s0053, Kalax.0234s0007, Kalax.0234s0015, Kalax.0234s0023, Kalax.0234s0027, Kalax.0234s0029,
Kalax.0234s0053, Kalax.0234s0058, Kalax.0234s0070, Kalax.0235s0001, Kalax.0235s0007, Kalax.0235s0010, Kalax.0235s0022, Kalax.0236s0017, Kalax.0236s0022, Kalax.0236s0023, Kalax.0236s0024, Kalax.0236s0026, Kalax.0236s0029, Kalax.0236s0041, Kalax.0236s0049, Kalax.0236s0054, Kalax.0236s0060, Kalax.0236s0061, Kalax.0237s0006, Kalax.0237s0012, Kalax.0237s0015, Kalax.0237s0016, Kalax.0237s0021, Kalax.0237s0025, Kalax.0237s0029,
Kalax.0237s0049, Kalax.0237s0051, Kalax.0238s0016, Kalax.0238s0017, Kalax.0238s0028, Kalax.0238s0032, Kalax.0238s0033, Kalax.0238s0034, Kalax.0238s0039, Kalax.0238s0041, Kalax.0238s0053, Kalax.0238s0058, Kalax.0238s0068, Kalax.0238s0070, Kalax.0238s0071, Kalax.0238s0073, Kalax.0238s0075, Kalax.0238s0076, Kalax.0239s0002, Kalax.0239s0005, Kalax.0239s0024, Kalax.0239s0033, Kalax.0239s0034, Kalax.0239s0038, Kalax.0239s0039,
Kalax.0239s0044, Kalax.0239s0046, Kalax.0239s0047, Kalax.0239s0048, Kalax.0239s0051, Kalax.0239s0068, Kalax.0240s0010, Kalax.0240s0017, Kalax.0240s0018, Kalax.0240s0023, Kalax.0241s0002, Kalax.0241s0003, Kalax.0241s0033, Kalax.0241s0035, Kalax.0241s0040, Kalax.0241s0041, Kalax.0241s0045, Kalax.0241s0046, Kalax.0241s0050, Kalax.0241s0053, Kalax.0241s0055, Kalax.0241s0056, Kalax.0241s0057, Kalax.0241s0060, Kalax.0241s0062,
Kalax.0241s0066, Kalax.0241s0070, Kalax.0242s0002, Kalax.0242s0005, Kalax.0242s0016, Kalax.0242s0020, Kalax.0242s0025, Kalax.0242s0036, Kalax.0243s0012, Kalax.0243s0015, Kalax.0243s0017, Kalax.0243s0045, Kalax.0244s0007, Kalax.0244s0017, Kalax.0244s0018, Kalax.0244s0019, Kalax.0244s0023, Kalax.0244s0026, Kalax.0244s0036, Kalax.0244s0049, Kalax.0245s0005, Kalax.0245s0008, Kalax.0245s0014, Kalax.0245s0017, Kalax.0245s0026,
Kalax.0245s0042, Kalax.0246s0014, Kalax.0246s0015, Kalax.0246s0016, Kalax.0246s0019, Kalax.0246s0020, Kalax.0246s0024, Kalax.0246s0026, Kalax.0247s0001, Kalax.0247s0039, Kalax.0248s0008, Kalax.0248s0019, Kalax.0248s0023, Kalax.0248s0036, Kalax.0248s0039, Kalax.0248s0040, Kalax.0248s0048, Kalax.0248s0067, Kalax.0248s0072, Kalax.0249s0003, Kalax.0249s0006, Kalax.0249s0009, Kalax.0249s0011, Kalax.0249s0014, Kalax.0249s0016,
Kalax.0249s0018, Kalax.0249s0022, Kalax.0249s0031, Kalax.0249s0040, Kalax.0250s0012, Kalax.0250s0020, Kalax.0250s0025, Kalax.0250s0033, Kalax.0250s0041, Kalax.0250s0043, Kalax.0250s0044, Kalax.0251s0020, Kalax.0251s0035, Kalax.0251s0036, Kalax.0252s0002, Kalax.0252s0010, Kalax.0252s0012, Kalax.0252s0013, Kalax.0252s0021, Kalax.0252s0022, Kalax.0252s0036, Kalax.0252s0037, Kalax.0252s0039, Kalax.0252s0041, Kalax.0252s0042,
Kalax.0253s0003, Kalax.0253s0017, Kalax.0253s0026, Kalax.0253s0044, Kalax.0253s0047, Kalax.0253s0052, Kalax.0253s0054, Kalax.0254s0009, Kalax.0254s0010, Kalax.0254s0019, Kalax.0254s0023, Kalax.0254s0027, Kalax.0254s0028, Kalax.0254s0034, Kalax.0254s0035, Kalax.0254s0036, Kalax.0254s0038, Kalax.0254s0046, Kalax.0255s0003, Kalax.0255s0013, Kalax.0255s0014, Kalax.0255s0030, Kalax.0255s0036, Kalax.0255s0039, Kalax.0255s0044,
Kalax.0255s0049, Kalax.0256s0001, Kalax.0256s0002, Kalax.0256s0009, Kalax.0256s0041, Kalax.0256s0048, Kalax.0256s0050, Kalax.0257s0019, Kalax.0258s0002, Kalax.0258s0011, Kalax.0258s0013, Kalax.0258s0018, Kalax.0258s0023, Kalax.0258s0029, Kalax.0258s0033, Kalax.0258s0035, Kalax.0258s0037, Kalax.0258s0042, Kalax.0258s0043, Kalax.0258s0045, Kalax.0258s0048, Kalax.0258s0049, Kalax.0258s0055, Kalax.0258s0061, Kalax.0258s0065,
Kalax.0258s0068, Kalax.0258s0073, Kalax.0258s0074, Kalax.0258s0079, Kalax.0258s0085, Kalax.0259s0003, Kalax.0259s0007, Kalax.0259s0024, Kalax.0259s0027, Kalax.0259s0031, Kalax.0259s0037, Kalax.0259s0044, Kalax.0260s0003, Kalax.0260s0009, Kalax.0260s0032, Kalax.0261s0003, Kalax.0261s0005, Kalax.0261s0016, Kalax.0261s0021, Kalax.0261s0031, Kalax.0261s0032, Kalax.0261s0036, Kalax.0262s0001, Kalax.0262s0007, Kalax.0262s0009,
Kalax.0262s0015, Kalax.0262s0018, Kalax.0262s0019, Kalax.0262s0023, Kalax.0262s0030, Kalax.0262s0032, Kalax.0262s0034, Kalax.0262s0039, Kalax.0262s0046, Kalax.0262s0051, Kalax.0262s0055, Kalax.0262s0058, Kalax.0262s0061, Kalax.0262s0063, Kalax.0263s0001, Kalax.0263s0005, Kalax.0263s0006, Kalax.0263s0007, Kalax.0263s0008, Kalax.0263s0009, Kalax.0263s0014, Kalax.0263s0015, Kalax.0263s0028, Kalax.0263s0032, Kalax.0263s0033,
Kalax.0263s0038, Kalax.0263s0057, Kalax.0263s0058, Kalax.0263s0059, Kalax.0263s0068, Kalax.0263s0069, Kalax.0264s0021, Kalax.0264s0023, Kalax.0264s0027, Kalax.0264s0028, Kalax.0265s0011, Kalax.0265s0012, Kalax.0265s0016, Kalax.0265s0023, Kalax.0266s0001, Kalax.0266s0004, Kalax.0266s0005, Kalax.0266s0016, Kalax.0266s0033, Kalax.0266s0045, Kalax.0267s0006, Kalax.0267s0007, Kalax.0267s0008, Kalax.0267s0012, Kalax.0267s0023,
Kalax.0267s0024, Kalax.0267s0026, Kalax.0267s0028, Kalax.0267s0030, Kalax.0267s0032, Kalax.0267s0043, Kalax.0267s0049, Kalax.0267s0050, Kalax.0267s0058, Kalax.0267s0063, Kalax.0268s0004, Kalax.0268s0007, Kalax.0268s0009, Kalax.0268s0010, Kalax.0268s0018, Kalax.0268s0019, Kalax.0268s0028, Kalax.0268s0033, Kalax.0268s0042, Kalax.0268s0043, Kalax.0268s0046, Kalax.0268s0050, Kalax.0268s0052, Kalax.0268s0054, Kalax.0269s0004,
Kalax.0269s0014, Kalax.0269s0029, Kalax.0269s0031, Kalax.0269s0047, Kalax.0270s0018, Kalax.0270s0023, Kalax.0270s0024, Kalax.0270s0026, Kalax.0270s0031, Kalax.0270s0041, Kalax.0270s0045, Kalax.0270s0046, Kalax.0271s0013, Kalax.0271s0017, Kalax.0271s0024, Kalax.0271s0036, Kalax.0273s0003, Kalax.0273s0007, Kalax.0273s0012, Kalax.0273s0017, Kalax.0273s0046, Kalax.0273s0049, Kalax.0273s0051, Kalax.0273s0054, Kalax.0273s0055,
Kalax.0273s0057, Kalax.0273s0060, Kalax.0274s0016, Kalax.0274s0022, Kalax.0274s0025, Kalax.0274s0028, Kalax.0274s0031, Kalax.0274s0032, Kalax.0274s0034, Kalax.0275s0005, Kalax.0275s0008, Kalax.0275s0019, Kalax.0275s0022, Kalax.0275s0034, Kalax.0275s0035, Kalax.0275s0036, Kalax.0275s0038, Kalax.0275s0041, Kalax.0275s0049, Kalax.0275s0050, Kalax.0275s0054, Kalax.0276s0006, Kalax.0276s0009, Kalax.0276s0018, Kalax.0276s0026,
Kalax.0276s0030, Kalax.0276s0041, Kalax.0277s0008, Kalax.0277s0014, Kalax.0277s0017, Kalax.0277s0019, Kalax.0277s0020, Kalax.0277s0029, Kalax.0277s0030, Kalax.0277s0031, Kalax.0277s0035, Kalax.0277s0042, Kalax.0277s0043, Kalax.0277s0049, Kalax.0277s0056, Kalax.0277s0059, Kalax.0277s0060, Kalax.0277s0061, Kalax.0277s0062, Kalax.0277s0064, Kalax.0278s0013, Kalax.0278s0017, Kalax.0278s0033, Kalax.0278s0037, Kalax.0278s0043,
Kalax.0278s0044, Kalax.0278s0053, Kalax.0279s0002, Kalax.0279s0003, Kalax.0279s0004, Kalax.0279s0005, Kalax.0279s0006, Kalax.0279s0008, Kalax.0279s0009, Kalax.0279s0015, Kalax.0279s0016, Kalax.0279s0017, Kalax.0279s0022, Kalax.0279s0024, Kalax.0279s0029, Kalax.0279s0030, Kalax.0279s0033, Kalax.0279s0035, Kalax.0279s0042, Kalax.0279s0048, Kalax.0279s0051, Kalax.0279s0054, Kalax.0279s0058, Kalax.0280s0009, Kalax.0280s0011,
Kalax.0280s0012, Kalax.0280s0029, Kalax.0280s0039, Kalax.0280s0042, Kalax.0280s0046, Kalax.0281s0006, Kalax.0281s0012, Kalax.0281s0018, Kalax.0281s0033, Kalax.0282s0007, Kalax.0282s0024, Kalax.0282s0025, Kalax.0283s0004, Kalax.0283s0018, Kalax.0283s0023, Kalax.0283s0031, Kalax.0283s0032, Kalax.0283s0036, Kalax.0283s0048, Kalax.0283s0049, Kalax.0284s0001, Kalax.0284s0005, Kalax.0284s0013, Kalax.0284s0016, Kalax.0284s0018,
Kalax.0284s0019, Kalax.0284s0020, Kalax.0284s0022, Kalax.0284s0036, Kalax.0284s0040, Kalax.0285s0020, Kalax.0285s0023, Kalax.0285s0045, Kalax.0285s0052, Kalax.0286s0022, Kalax.0286s0025, Kalax.0286s0027, Kalax.0286s0029, Kalax.0287s0006, Kalax.0287s0007, Kalax.0287s0008, Kalax.0287s0011, Kalax.0287s0012, Kalax.0287s0013, Kalax.0287s0028, Kalax.0287s0034, Kalax.0287s0043, Kalax.0287s0046, Kalax.0288s0012, Kalax.0288s0034,
Kalax.0289s0004, Kalax.0289s0028, Kalax.0289s0046, Kalax.0289s0048, Kalax.0290s0001, Kalax.0290s0002, Kalax.0290s0003, Kalax.0290s0007, Kalax.0290s0008, Kalax.0290s0012, Kalax.0290s0018, Kalax.0290s0034, Kalax.0290s0035, Kalax.0291s0009, Kalax.0291s0012, Kalax.0291s0015, Kalax.0291s0016, Kalax.0291s0019, Kalax.0291s0024, Kalax.0291s0031, Kalax.0291s0039, Kalax.0291s0048, Kalax.0292s0001, Kalax.0292s0002, Kalax.0292s0006,
Kalax.0292s0007, Kalax.0292s0015, Kalax.0292s0016, Kalax.0292s0017, Kalax.0292s0019, Kalax.0292s0033, Kalax.0292s0035, Kalax.0292s0036, Kalax.0292s0040, Kalax.0292s0044, Kalax.0292s0046, Kalax.0292s0047, Kalax.0293s0007, Kalax.0293s0009, Kalax.0293s0012, Kalax.0293s0022, Kalax.0293s0023, Kalax.0293s0024, Kalax.0293s0026, Kalax.0293s0029, Kalax.0293s0040, Kalax.0293s0042, Kalax.0294s0004, Kalax.0294s0012, Kalax.0294s0013,
Kalax.0294s0014, Kalax.0294s0021, Kalax.0294s0032, Kalax.0295s0025, Kalax.0296s0004, Kalax.0296s0016, Kalax.0296s0021, Kalax.0296s0046, Kalax.0297s0006, Kalax.0297s0032, Kalax.0297s0040, Kalax.0297s0041, Kalax.0297s0046, Kalax.0297s0049, Kalax.0297s0051, Kalax.0297s0052, Kalax.0298s0008, Kalax.0298s0011, Kalax.0298s0019, Kalax.0298s0022, Kalax.0298s0023, Kalax.0298s0024, Kalax.0298s0040, Kalax.0298s0043, Kalax.0298s0050,
Kalax.0298s0052, Kalax.0298s0054, Kalax.0298s0057, Kalax.0298s0058, Kalax.0298s0059, Kalax.0298s0072, Kalax.0299s0018, Kalax.0299s0022, Kalax.0299s0026, Kalax.0299s0027, Kalax.0299s0029, Kalax.0299s0036, Kalax.0300s0001, Kalax.0300s0004, Kalax.0300s0005, Kalax.0300s0007, Kalax.0300s0008, Kalax.0300s0010, Kalax.0300s0012, Kalax.0300s0025, Kalax.0300s0031, Kalax.0300s0034, Kalax.0300s0038, Kalax.0300s0041, Kalax.0300s0044,
Kalax.0300s0049, Kalax.0300s0051, Kalax.0301s0002, Kalax.0301s0006, Kalax.0302s0008, Kalax.0302s0014, Kalax.0302s0022, Kalax.0302s0031, Kalax.0302s0037, Kalax.0302s0042, Kalax.0302s0045, Kalax.0302s0051, Kalax.0302s0056, Kalax.0303s0030, Kalax.0303s0041, Kalax.0303s0043, Kalax.0303s0044, Kalax.0303s0048, Kalax.0304s0034, Kalax.0304s0036, Kalax.0304s0037, Kalax.0304s0045, Kalax.0304s0047, Kalax.0305s0014, Kalax.0305s0019,
Kalax.0305s0020, Kalax.0305s0034, Kalax.0305s0041, Kalax.0305s0044, Kalax.0306s0007, Kalax.0306s0012, Kalax.0306s0017, Kalax.0306s0021, Kalax.0307s0021, Kalax.0307s0033, Kalax.0307s0037, Kalax.0307s0039, Kalax.0307s0042, Kalax.0307s0043, Kalax.0307s0046, Kalax.0308s0011, Kalax.0308s0029, Kalax.0308s0030, Kalax.0308s0034, Kalax.0308s0037, Kalax.0309s0006, Kalax.0309s0018, Kalax.0309s0021, Kalax.0309s0025, Kalax.0309s0026,
Kalax.0309s0029, Kalax.0309s0030, Kalax.0310s0001, Kalax.0310s0002, Kalax.0310s0003, Kalax.0310s0007, Kalax.0310s0010, Kalax.0310s0014, Kalax.0310s0021, Kalax.0310s0025, Kalax.0310s0028, Kalax.0310s0042, Kalax.0310s0047, Kalax.0310s0048, Kalax.0310s0063, Kalax.0311s0004, Kalax.0311s0010, Kalax.0311s0024, Kalax.0311s0025, Kalax.0311s0026, Kalax.0311s0036, Kalax.0311s0043, Kalax.0311s0046, Kalax.0312s0001, Kalax.0312s0009,
Kalax.0312s0010, Kalax.0312s0011, Kalax.0312s0026, Kalax.0313s0018, Kalax.0313s0029, Kalax.0314s0015, Kalax.0314s0029, Kalax.0314s0030, Kalax.0314s0032, Kalax.0314s0034, Kalax.0314s0041, Kalax.0315s0015, Kalax.0315s0023, Kalax.0315s0029, Kalax.0315s0031, Kalax.0315s0034, Kalax.0316s0007, Kalax.0316s0018, Kalax.0316s0023, Kalax.0316s0024, Kalax.0316s0027, Kalax.0316s0030, Kalax.0316s0031, Kalax.0316s0042, Kalax.0316s0046,
Kalax.0317s0006, Kalax.0317s0010, Kalax.0317s0014, Kalax.0317s0024, Kalax.0317s0028, Kalax.0317s0030, Kalax.0317s0032, Kalax.0317s0034, Kalax.0318s0025, Kalax.0318s0029, Kalax.0318s0034, Kalax.0319s0008, Kalax.0319s0015, Kalax.0319s0018, Kalax.0319s0029, Kalax.0319s0048, Kalax.0320s0011, Kalax.0320s0012, Kalax.0320s0013, Kalax.0320s0015, Kalax.0320s0017, Kalax.0320s0024, Kalax.0320s0030, Kalax.0321s0007, Kalax.0321s0021,
Kalax.0322s0001, Kalax.0322s0005, Kalax.0322s0014, Kalax.0322s0019, Kalax.0322s0022, Kalax.0322s0023, Kalax.0322s0029, Kalax.0322s0032, Kalax.0322s0036, Kalax.0322s0046, Kalax.0322s0051, Kalax.0322s0058, Kalax.0323s0004, Kalax.0323s0007, Kalax.0323s0014, Kalax.0324s0005, Kalax.0324s0020, Kalax.0324s0021, Kalax.0324s0023, Kalax.0324s0024, Kalax.0324s0032, Kalax.0325s0006, Kalax.0325s0022, Kalax.0326s0008, Kalax.0326s0011,
Kalax.0326s0014, Kalax.0326s0019, Kalax.0326s0029, Kalax.0326s0030, Kalax.0327s0012, Kalax.0327s0015, Kalax.0327s0017, Kalax.0327s0029, Kalax.0327s0035, Kalax.0327s0039, Kalax.0327s0041, Kalax.0327s0045, Kalax.0327s0050, Kalax.0327s0053, Kalax.0328s0011, Kalax.0328s0012, Kalax.0328s0016, Kalax.0328s0022, Kalax.0328s0030, Kalax.0328s0044, Kalax.0328s0048, Kalax.0329s0003, Kalax.0329s0004, Kalax.0329s0007, Kalax.0329s0008,
Kalax.0329s0009, Kalax.0329s0014, Kalax.0329s0017, Kalax.0329s0019, Kalax.0329s0020, Kalax.0329s0027, Kalax.0329s0035, Kalax.0329s0046, Kalax.0329s0051, Kalax.0329s0052, Kalax.0330s0004, Kalax.0330s0006, Kalax.0330s0013, Kalax.0330s0016, Kalax.0330s0026, Kalax.0330s0027, Kalax.0330s0033, Kalax.0330s0040, Kalax.0331s0002, Kalax.0331s0012, Kalax.0331s0014, Kalax.0331s0018, Kalax.0331s0020, Kalax.0332s0001, Kalax.0332s0006,
Kalax.0332s0015, Kalax.0332s0018, Kalax.0332s0019, Kalax.0333s0007, Kalax.0333s0021, Kalax.0333s0027, Kalax.0333s0036, Kalax.0333s0037, Kalax.0333s0042, Kalax.0333s0046, Kalax.0333s0049, Kalax.0333s0059, Kalax.0334s0010, Kalax.0335s0004, Kalax.0335s0006, Kalax.0335s0012, Kalax.0335s0014, Kalax.0335s0019, Kalax.0336s0006, Kalax.0336s0021, Kalax.0336s0022, Kalax.0336s0024, Kalax.0336s0025, Kalax.0336s0026, Kalax.0336s0033,
Kalax.0336s0034, Kalax.0336s0053, Kalax.0337s0008, Kalax.0337s0014, Kalax.0337s0015, Kalax.0337s0018, Kalax.0337s0021, Kalax.0337s0022, Kalax.0337s0024, Kalax.0337s0028, Kalax.0337s0029, Kalax.0338s0013, Kalax.0338s0018, Kalax.0338s0025, Kalax.0339s0001, Kalax.0339s0004, Kalax.0339s0015, Kalax.0339s0017, Kalax.0340s0009, Kalax.0340s0019, Kalax.0340s0021, Kalax.0340s0023, Kalax.0340s0024, Kalax.0340s0029, Kalax.0340s0031,
Kalax.0341s0002, Kalax.0341s0004, Kalax.0341s0011, Kalax.0341s0016, Kalax.0341s0031, Kalax.0341s0055, Kalax.0341s0056, Kalax.0341s0057, Kalax.0341s0059, Kalax.0342s0010, Kalax.0342s0014, Kalax.0342s0022, Kalax.0342s0023, Kalax.0342s0035, Kalax.0343s0002, Kalax.0343s0011, Kalax.0343s0015, Kalax.0343s0029, Kalax.0344s0006, Kalax.0344s0008, Kalax.0344s0009, Kalax.0344s0013, Kalax.0345s0002, Kalax.0345s0004, Kalax.0345s0005
